A KEGG organism pathway
Organism: Helicobacter suis (Prokaryotes > Bacteria > Campylobacterota > Helicobacter)
The steps and any description are KEGG's general ones. This genome's genes are matched to them by orthology.

## Reaction sequence 1
1) Pantothenate => D-4'-Phosphopantothenate. ATP + Pantothenate <=> ADP + D-4'-Phosphopantothenate (R03018, EC 2.7.1.33). Catalysed by type III pantothenate kinase: NHP194022_13510.
2) D-4'-Phosphopantothenate => (R)-4'-Phosphopantothenoyl-L-cysteine. CTP + D-4'-Phosphopantothenate + L-Cysteine <=> CMP + Diphosphate + (R)-4'-Phosphopantothenoyl-L-cysteine (R04231, EC 6.3.2.5). Catalysed by phosphopantothenoylcysteine decarboxylase / phosphopantothenate---cysteine ligase: NHP194022_01540.
3) (R)-4'-Phosphopantothenoyl-L-cysteine => Pantetheine 4'-phosphate. (R)-4'-Phosphopantothenoyl-L-cysteine <=> Pantetheine 4'-phosphate + CO2 (R03269, EC 4.1.1.36). Catalysed by phosphopantothenoylcysteine decarboxylase / phosphopantothenate---cysteine ligase: NHP194022_01540.
4) Pantetheine 4'-phosphate <=> Dephospho-CoA. ATP + Pantetheine 4'-phosphate <=> Diphosphate + Dephospho-CoA (R03035, EC 2.7.7.3). Catalysed by pantetheine-phosphate adenylyltransferase: coaD (NHP194022_10390).
5) Dephospho-CoA => CoA. ATP + Dephospho-CoA <=> ADP + CoA (R00130, EC 2.7.1.24). Catalysed by dephospho-CoA kinase: coaE (NHP194022_16910).

## Reaction sequence 2 (genes listed for only part of it)
1) L-Valine <=> 3-Methyl-2-oxobutanoic acid. L-Valine + 2-Oxoglutarate <=> 3-Methyl-2-oxobutanoic acid + L-Glutamate (R01214, EC 2.6.1.42). Catalysed by branched-chain amino acid aminotransferase: ilvE (NHP194022_14360).
2) 3-Methyl-2-oxobutanoic acid => 2-Dehydropantoate. 5,10-Methylenetetrahydrofolate + 3-Methyl-2-oxobutanoic acid + H2O <=> Tetrahydrofolate + 2-Dehydropantoate (R01226, EC 2.1.2.11). Catalysed by 3-methyl-2-oxobutanoate hydroxymethyltransferase: panB (NHP194022_00040).
3) 2-Dehydropantoate <=> (R)-Pantoate. Reaction R02472. No gene is listed for this step.
4) New starting compound: L-Aspartate => beta-Alanine. L-Aspartate <=> beta-Alanine + CO2 (R00489, EC 4.1.1.11). Catalysed by aspartate 1-decarboxylase: panD (NHP194022_03330).
5) (R)-Pantoate + beta-Alanine => Pantothenate. ATP + (R)-Pantoate + beta-Alanine <=> AMP + Diphosphate + Pantothenate (R02473, EC 6.3.2.1). Catalysed by pantoate--beta-alanine ligase: panC (NHP194022_12310).

## Further reactions
* CoA + Apo-[acyl-carrier protein] => Acyl-carrier protein + Adenosine 3',5'-bisphosphate. CoA + Apo-[acyl-carrier protein] <=> Adenosine 3',5'-bisphosphate + Acyl-carrier protein (R01625, EC 2.7.8.7). Catalysed by holo-[acyl-carrier protein] synthase: acpS (NHP194022_05940).
* (S)-2-Acetolactate => (R)-2,3-Dihydroxy-3-methylbutanoate. (R)-2,3-Dihydroxy-3-methylbutanoate + NADP+ <=> (S)-2-Acetolactate + NADPH + H+ (R04439, EC 1.1.1.86). Catalysed by ketol-acid reductoisomerase: ilvC (NHP194022_01770).
* Pantetheine => Pantetheine 4'-phosphate. ATP + Pantetheine <=> ADP + Pantetheine 4'-phosphate (R02971, EC 2.7.1.33). Catalysed by type III pantothenate kinase: NHP194022_13510.
* N-((R)-Pantothenoyl)-L-cysteine => (R)-4'-Phosphopantothenoyl-L-cysteine. ATP + N-((R)-Pantothenoyl)-L-cysteine <=> ADP + (R)-4'-Phosphopantothenoyl-L-cysteine (R04391, EC 2.7.1.33). Catalysed by type III pantothenate kinase: NHP194022_13510.

Name of this pathway: Pantothenate and CoA biosynthesis - Helicobacter suis
KEGG pathway hsh00770
Class: Metabolism > Metabolism of cofactors and vitamins

## Modules complete in this genome
* Coenzyme A biosynthesis, pantothenate => CoA (M00120)
